Glycerol degradation via glycerol kinase pathway in Adlercreutzia rubneri

Class: Polyol metabolism. Proteins placed by automatic annotation (unreviewed entries).

Sub-pathway: sn-glycerol 3-phosphate from glycerol
Step 1 of 1: glycerol kinase (EC 2.7.1.30). Genes: glpK (GO707_08615, A0A7K1T6K9)
  glycerol + ATP = sn-glycerol 3-phosphate + ADP + H(+) [RHEA:21644]
